Pathway: Biosynthesis of unsaturated fatty acids - Streptomyces genisteinicus
KEGG pathway sgj01040
Organism: Streptomyces genisteinicus (Prokaryotes > Bacteria > Actinomycetota > Streptomyces)
The steps and any description are KEGG's general ones. This genome's genes are matched to them by orthology.
Class: Metabolism > Lipid metabolism

Reactions
* (6Z,9Z,12Z,15Z,18Z,21Z)-Tetracosahexaenoyl-CoA => (2E,6Z,9Z,12Z,15Z,18Z,21Z)-Tetracosaheptaenoyl-CoA. (6Z,9Z,12Z,15Z,18Z,21Z)-Tetracosahexaenoyl-CoA + Oxygen <=> (2E,6Z,9Z,12Z,15Z,18Z,21Z)-Tetracosaheptaenoyl-CoA + Hydrogen peroxide (R07934, EC 1.3.3.6). Catalysed by acyl-CoA oxidase: IAG43_03415.
* (6Z,9Z,12Z,15Z,18Z)-Tetracosapentaenoyl-CoA => (2E,6Z,9Z,12Z,15Z,18Z)-Tetracosahexaenoyl-CoA. (6Z,9Z,12Z,15Z,18Z)-Tetracosapentaenoyl-CoA + Oxygen <=> (2E,6Z,9Z,12Z,15Z,18Z)-Tetracosahexaenoyl-CoA + Hydrogen peroxide (R07950, EC 1.3.3.6). Catalysed by acyl-CoA oxidase: IAG43_03415.
* Palmitoyl-CoA => Hexadecanoic acid. Palmitoyl-CoA + H2O <=> CoA + Hexadecanoic acid (R01274, EC 3.1.2.20). Catalysed by acyl-CoA thioesterase II: tesB (IAG43_11050), IAG43_03560.
* Octadecanoyl-[acyl-carrier protein] => Oleoyl-[acyl-carrier protein]. Octadecanoyl-[acyl-carrier protein] + 2 Reduced ferredoxin + Oxygen + 2 H+ <=> Oleoyl-[acyl-carrier protein] + 2 Oxidized ferredoxin + 2 H2O (R03370, EC 1.14.19.2). Catalysed by acyl-[acyl-carrier protein] desaturase: IAG43_28125.
* Stearoyl-CoA => Oleoyl-CoA. Stearoyl-CoA + 2 Ferrocytochrome b5 + Oxygen + 2 H+ <=> Oleoyl-CoA + 2 Ferricytochrome b5 + 2 H2O (R02222, EC 1.14.19.1). Catalysed by stearoyl-CoA desaturase (Delta-9 desaturase): IAG43_12745.
* Links Stearoyl-CoA and Oleoyl-CoA. Stearoyl-CoA + NADPH + H+ + Oxygen <=> Oleoyl-CoA + NADP+ + 2 H2O (R12048, EC 1.14.19.-). Catalysed by NADPH-dependent stearoyl-CoA 9-desaturase: IAG43_32895; stearoyl-CoA 9-desaturase NADPH oxidoreductase: IAG43_32890.
* Palmitoyl-CoA => Palmitoleoyl-CoA. Palmitoyl-CoA + 2 Ferrocytochrome b5 + Oxygen + 2 H+ <=> Palmitoleoyl-CoA + 2 Ferricytochrome b5 + 2 H2O (R12173, EC 1.14.19.1). Catalysed by stearoyl-CoA desaturase (Delta-9 desaturase): IAG43_12745.
